Organism: Thellungiella parvula
Source: PlantRegMap
Method: promoter scan with the factor's binding motif, no further support

Genes with the motif in their promoter (62):
Tp1g00680, Tp1g05390, Tp1g07510, Tp1g08640, Tp1g15510, Tp1g15780, Tp1g20290, Tp2g01500, Tp2g07420, Tp2g12590, Tp2g13110, Tp2g13220, Tp2g14150, Tp2g18530, Tp2g24120, Tp2g29050, Tp3g01900, Tp3g04860, Tp3g06410, Tp3g09170, Tp3g19120, Tp3g22540, Tp4g07370, Tp4g12650, Tp4g16390,
Tp4g23010, Tp4g24250, Tp4g26750, Tp5g09020, Tp5g19120, Tp5g24520, Tp5g24930, Tp5g26110, Tp5g26350, Tp5g33950, Tp6g05370, Tp6g12870, Tp6g18480, Tp6g23760, Tp6g24330, Tp6g26770, Tp6g27920, Tp6g28300, Tp6g28310, Tp6g28460, Tp6g29470, Tp6g34850, Tp6g40870, Tp7g00050, Tp7g16640,
Tp7g16650, Tp7g19160, Tp7g19260, Tp7g20840, Tp7g25830, Tp7g26880, Tp7g28650, Tp7g29220, Tp7g30500, Tp7g34260, Tp7g34410, Tp7g34940

Regulon: Tp4g24380 targets
